Vesicle trafficking > post-Golgi trafficking > vesicle tethering > RAB-GTPase activities > F-class RAB GTPase
Zostera marina, MapMan bin assignment (PLAZA 5.0)

Identifier: 22.3.4.1.6
Parent bin: Vesicle trafficking > post-Golgi trafficking > vesicle tethering > RAB-GTPase activities

Genes assigned to this bin (3):
- Zosma03g26600
- Zosma03g28070
- Zosma06g18990
